A KEGG organism pathway
Organism: Xenorhabdus doucetiae (Prokaryotes > Bacteria > Enterobacteria > Xenorhabdus)
Derived from the reference map by orthology, which does not show that the pathway is active here.

## Interactions and regulation (reference wiring, genes placed by orthology)
  cheA activates cheY and cheB by phosphorylation.
  cheB activates and inhibits tse/tsr by demethylation.
  tse/tsr activates the complex of cheW + cheA.
  cheY acts indirectly on the complex of fliN + fliM + fliG.
  The complex of fliN + fliM + fliG acts indirectly on the complex of motA + motB.
  cheR activates and inhibits tse/tsr by methylation.
  cheZ inhibits cheY by dephosphorylation.
  fliN inhibits cheY by dephosphorylation.
  Maltose activates malE.
  D-Ribose activates rbsB.
  Dipeptide activates dppA.
  dppA activates tsr.
  tsr activates the complex of cheW + cheA.
  Serine activates tse.
  tse activates the complex of cheW + cheA.

## Genes
  tse (XDD1_2372): Methyl-accepting chemotaxis serine transducer [K05874]
  tsr (XDD1_2371): Methyl-accepting chemotaxis protein I [K05877]
  malE (XDD1_3635): Maltose-binding periplasmic protein [K10108]
  rbsB (XDD1_0051): D-ribose-binding periplasmic protein [K10439]
  dppA (XDD1_3780): Periplasmic dipeptide transport protein [K12368]
  cheA (XDD1_2374): Chemotaxis protein CheA [K03407; EC 2.7.13.3]
  cheW (XDD1_2373): Chemotaxis protein CheW [K03408]
  cheY (XDD1_2368): Chemotaxis protein CheY [K03413]
  cheZ (XDD1_2367): Protein phosphatase CheZ [K03414]
  cheB (XDD1_2369): Chemotaxis response regulator protein-glutamate methylesterase [K03412; EC 3.1.1.61, 3.5.1.44]
  cheR (XDD1_2370): Chemotaxis protein methyltransferase [K00575; EC 2.1.1.80]
  fliG (XDD1_2311): Flagellar motor switch protein FliG [K02410]
  fliM (XDD1_2318): Flagellar motor switch protein FliM [K02416]
  fliN (XDD1_2319): Flagellar motor switch protein FliN [K02417]
  motA (XDD1_2376): Motility protein [K02556]
  motB (XDD1_2375): Motility protein [K02557]

Name of this pathway: Bacterial chemotaxis - Xenorhabdus doucetiae
KEGG pathway xdo02030
Class: Cellular Processes > Cell motility
